Organism: Glutamicibacter creatinolyticus. Proteins placed by automatic annotation (unreviewed entries).

Member: thymidylate synthase (EC 2.1.1.45). Genes: thyA (GcLGCM259_2121, A0A5B7WWX9)
  dUMP + (6R)-5,10-methylene-5,6,7,8-tetrahydrofolate = 7,8-dihydrofolate + dTMP [RHEA:12104]

Pathway: dTTP biosynthesis (pyrimidine metabolism) in Glutamicibacter creatinolyticus.
